Organism: Mus musculus (translated from human by orthology)

Regulation collected from pathway and interaction resources:
Binding partners, no direction known: [this gene product] [DIP, HINT, IntAct; PMID 22282805, 25471887, 23341632, 25500157, 34390650]

Target: Kcnk4
Identifier: O88454
Protein name: Potassium channel subfamily K member 4